Monobactam biosynthesis - Arsenophonus nasoniae
KEGG pathway ans00261
Organism: Arsenophonus nasoniae (Prokaryotes > Bacteria > Enterobacteria > Arsenophonus)
Derived from the reference map by orthology, which does not show that the pathway is active here.
Class: Metabolism > Biosynthesis of other secondary metabolites

Reactions
* L-Aspartate => 4-Phospho-L-aspartate. ATP + L-Aspartate <=> ADP + 4-Phospho-L-aspartate (R00480, EC 2.7.2.4). Catalysed by aspartate kinase: lysC (ArsFIN_40560); bifunctional aspartokinase / homoserine dehydrogenase 1: thrA (ArsFIN_35510); bifunctional aspartokinase / homoserine dehydrogenase 2: metL (ArsFIN_00620).
* Pyruvate + L-Aspartate 4-semialdehyde => (2S,4S)-4-Hydroxy-2,3,4,5-tetrahydrodipicolinate. L-Aspartate 4-semialdehyde + Pyruvate <=> (2S,4S)-4-Hydroxy-2,3,4,5-tetrahydrodipicolinate + H2O (R10147, EC 4.3.3.7). Catalysed by 4-hydroxy-tetrahydrodipicolinate synthase: dapA (ArsFIN_23460).
* (2S,4S)-4-Hydroxy-2,3,4,5-tetrahydrodipicolinate => 2,3,4,5-Tetrahydrodipicolinate. 2,3,4,5-Tetrahydrodipicolinate + NAD+ + H2O <=> (2S,4S)-4-Hydroxy-2,3,4,5-tetrahydrodipicolinate + NADH + H+ (R04198, EC 1.17.1.8). Catalysed by 4-hydroxy-tetrahydrodipicolinate reductase: dapB (ArsFIN_35160).
* (2S,4S)-4-Hydroxy-2,3,4,5-tetrahydrodipicolinate => 2,3,4,5-Tetrahydrodipicolinate. 2,3,4,5-Tetrahydrodipicolinate + NADP+ + H2O <=> (2S,4S)-4-Hydroxy-2,3,4,5-tetrahydrodipicolinate + NADPH + H+ (R04199, EC 1.17.1.8). Catalysed by 4-hydroxy-tetrahydrodipicolinate reductase: dapB.

Other genes on the map
* asd (ArsFIN_01560): Aspartate-semialdehyde dehydrogenase [K00133; EC 1.2.1.11]
